S-adenosylmethioninamine biosynthesis in Apophysomyces ossiformis

Class: Amine and polyamine biosynthesis. Proteins placed by automatic annotation (unreviewed entries).

Other members. Genes: SPE2_2 (EC973_009164, A0A8H7BRQ5), SPE2_1 (EC973_006450, A0A8H7BVJ7)
